Organism: Globodera pallida. Proteins placed by automatic annotation (unreviewed entries).

Sub-pathway: UMP from uridine
Step 1 of 1: uridine/cytidine kinase (EC 2.7.1.48). Genes: A0A183BYP1
  uridine + ATP = UMP + ADP + H(+) [RHEA:16825]
  cytidine + ATP = CMP + ADP + H(+) [RHEA:24674]

Pathway: UMP biosynthesis via salvage pathway (pyrimidine metabolism) in Globodera pallida.
